Organism: Trinickia terrae. Proteins placed by automatic annotation (unreviewed entries).

Member: phosphogluconate dehydratase (EC 4.2.1.12). Genes: edd (FAZ69_06445, A0A4U1IBN7)
  6-phospho-D-gluconate = 2-dehydro-3-deoxy-6-phospho-D-gluconate + H2O [RHEA:17277]

Pathway: Entner-Doudoroff pathway (carbohydrate metabolism) in Trinickia terrae.
